SRR22360836_bin.4 (ParkinsonLab/Chicken_microbiome): glyphosate degradation III
Organism: Massilicoli timonensis
4 reactions and 2 genes.
The model file names no subsystems; reactions are grouped by the subsystem or pathway that their identifiers have in BiGG, VMH, KEGG or MetaCyc, so a group may be only a fragment of its pathway.

1. diphosphate phosphohydrolase (rxn00001_c0), EC 3.6.1.1
   H2O + PPi -> 2 Phosphate + H+  (cytosol)
   Genes: k141_54041_628_1488

2. Triphosphate phosphohydrolase (rxn00106_c0), EC 3.6.1.1
   H2O + Triphosphate -> PPi + Phosphate + H+  (cytosol)
   Genes: k141_54041_628_1488

3. AMP:diphosphate phospho-D-ribosyltransferase (rxn00139_c0), EC 2.4.2.8
   PRPP + Adenine -> PPi + H+ + AMP  (cytosol)
   Genes: k141_64502_528_1

4. GMP:diphosphate 5-phospho-alpha-D-ribosyltransferase (rxn00915_c0), EC 2.4.2.22
   PRPP + Guanine -> PPi + H+ + GMP  (cytosol)
   Genes: k141_64502_528_1

Genes: k141_54041_628_1488, k141_64502_528_1